MapMan bin: Phytohormone action > salicylic acid > conjugation and degradation
Species: Brassica napus
Database: MapMan bin assignment (PLAZA 5.0)
Identifier: 11.8.3
Parent bin: Phytohormone action > salicylic acid
Child terms with annotated genes: Phytohormone action > salicylic acid > conjugation and degradation > SAM-dependent carboxyl methyltransferase (4); Phytohormone action > salicylic acid > conjugation and degradation > 4-substituted benzoates-glutamate ligase (6); Phytohormone action > salicylic acid > conjugation and degradation > UDP-dependent glycosyl transferase (9); Phytohormone action > salicylic acid > conjugation and degradation > salicylic acid 3-hydroxylase (DLO) (6)

Phytohormone action > salicylic acid > conjugation and degradation > SAM-dependent carboxyl methyltransferase (4):
C05p56600, C03p44950, A05p37840, A03p37080

Phytohormone action > salicylic acid > conjugation and degradation > 4-substituted benzoates-glutamate ligase (6):
C02p06050, C09p63740, C03p06960, A03p05930, A02p01840, A10p24880

Phytohormone action > salicylic acid > conjugation and degradation > UDP-dependent glycosyl transferase (9):
A03p24500, A03p24510, A03p24530, A03p24540, C03p29200, C03p29230, C03p29280, C04p04770, C04p04780

Phytohormone action > salicylic acid > conjugation and degradation > salicylic acid 3-hydroxylase (DLO) (6):
C03p35050 A03p29020 A09p28650 C09p36350 C03p35080 C09p36330
